Organism: Glycine max
Source: MapMan bin assignment (MapMan store resource 533)

Genes assigned to this bin (2):
- LOC100787486 (desumoylating isopeptidase 1)
- LOC100799161 (PPPDE peptidase domain-containing protein 2-like)

MapMan bin: Protein homeostasis > ubiquitin-proteasome system > ubiquitin-fold protein deconjugation > SUMO deconjugation > peptidase (DeSI)
Identifier: 19.2.3.2.5
Parent bin: Protein homeostasis > ubiquitin-proteasome system > ubiquitin-fold protein deconjugation > SUMO deconjugation
